# Sulfur relay system - Planctopirus ephydatiae
KEGG pathway peh04122
Organism: Planctopirus ephydatiae (Prokaryotes > Bacteria > Planctomycetota > Planctopirus)
Genes are placed on KEGG's reference pathway by orthology. The organism may not use every step.
Class: Genetic Information Processing > Folding, sorting and degradation

## Interactions and regulation (reference wiring, genes placed by orthology)
  Key: -> activation, -| inhibition, => induced expression, =| repressed expression, --- binding, -+- dissociation, ..> indirect effect, -/- lost interaction, ... state change.
  nifS -> moeB
  moaE --- Spb1_15570 [MOCS2A]

## Genes
  nifS (Spb1_03640): Cysteine desulfurase [K04487; EC 2.8.1.7]
  mnmA (Spb1_05880): tRNA-specific 2-thiouridylase MnmA [K00566; EC 2.8.1.13]
  Spb1_15570: molybdopterin synthase small subunit [K21232]
  moaE (Spb1_15580): Molybdopterin synthase catalytic subunit [K03635; EC 2.8.1.12]
  moaA_2 (Spb1_40870): Cyclic pyranopterin monophosphate synthase [K03639; EC 4.1.99.22]
  moeB (Spb1_02160): Molybdopterin-synthase adenylyltransferase [K21029; EC 2.7.7.80]
  moaC (Spb1_09000): Cyclic pyranopterin monophosphate synthase accessory protein [K03637; EC 4.6.1.17]
  mog (Spb1_28120): Molybdopterin adenylyltransferase [K03831; EC 2.7.7.75]
  Spb1_10050: hypothetical protein [K03154]
